Valine, leucine and isoleucine biosynthesis - Achromobacter aegrifaciens
KEGG pathway aaeg00290
Organism: Achromobacter aegrifaciens (Prokaryotes > Bacteria > Betaproteobacteria > Achromobacter)
The steps and any description are KEGG's general ones. This genome's genes are matched to them by orthology.
Class: Metabolism > Amino acid metabolism

Valine/isoleucine biosynthesis, pyruvate => valine / 2-oxobutanoate => isoleucine (module M00019, complete in this genome)
Step 1: Pyruvate => (S)-2-Acetolactate. (S)-2-Acetolactate + CO2 <=> 2 Pyruvate (R00226, EC 2.2.1.6). Catalysed by acetolactate synthase I/II/III large subunit: ilvB (RA224_00220), RA224_07395, RA224_07490, RA224_09005, RA224_17535, RA224_17560, RA224_17705, RA224_26655, RA224_28370; acetolactate synthase I/III small subunit: ilvN (RA224_26650).
Step 2: (S)-2-Acetolactate <=> 3-Hydroxy-3-methyl-2-oxobutanoic acid (R05071, EC 1.1.1.86). Catalysed by ketol-acid reductoisomerase: ilvC (RA224_26645).
Step 3: 3-Hydroxy-3-methyl-2-oxobutanoic acid <=> (R)-2,3-Dihydroxy-3-methylbutanoate. (R)-2,3-Dihydroxy-3-methylbutanoate + NADP+ <=> 3-Hydroxy-3-methyl-2-oxobutanoic acid + NADPH + H+ (R04440, EC 1.1.1.86). Catalysed by ketol-acid reductoisomerase: ilvC.
- Alternative to steps 2-3: (S)-2-Acetolactate => (R)-2,3-Dihydroxy-3-methylbutanoate. (R)-2,3-Dihydroxy-3-methylbutanoate + NADP+ <=> (S)-2-Acetolactate + NADPH + H+ (R04439, EC 1.1.1.86). Catalysed by ketol-acid reductoisomerase: ilvC.
Step 4: (R)-2,3-Dihydroxy-3-methylbutanoate => 3-Methyl-2-oxobutanoic acid. (R)-2,3-Dihydroxy-3-methylbutanoate <=> 3-Methyl-2-oxobutanoic acid + H2O (R04441, EC 4.2.1.9). Catalysed by dihydroxy-acid dehydratase: ilvD (RA224_29545).
Step 5: 3-Methyl-2-oxobutanoic acid => L-Valine. L-Valine + 2-Oxoglutarate <=> 3-Methyl-2-oxobutanoic acid + L-Glutamate (R01214, EC 2.6.1.42). Catalysed by branched-chain amino acid aminotransferase: RA224_25290, RA224_27305.
Step 6: New starting compound: 2-Oxobutanoate => (S)-2-Aceto-2-hydroxybutanoate. Pyruvate + 2-Oxobutanoate <=> (S)-2-Aceto-2-hydroxybutanoate + CO2 (R08648, EC 2.2.1.6). Catalysed by acetolactate synthase I/II/III large subunit: ilvB, RA224_07395, RA224_07490, RA224_09005, RA224_17535, RA224_17560, RA224_17705, RA224_26655, RA224_28370; acetolactate synthase I/III small subunit: ilvN.
Step 7: (S)-2-Aceto-2-hydroxybutanoate <=> (R)-3-Hydroxy-3-methyl-2-oxopentanoate (R05069, EC 1.1.1.86). Catalysed by ketol-acid reductoisomerase: ilvC.
Step 8: (R)-3-Hydroxy-3-methyl-2-oxopentanoate <=> (R)-2,3-Dihydroxy-3-methylpentanoate. (R)-2,3-Dihydroxy-3-methylpentanoate + NADP+ <=> (R)-3-Hydroxy-3-methyl-2-oxopentanoate + NADPH + H+ (R05068, EC 1.1.1.86). Catalysed by ketol-acid reductoisomerase: ilvC.
Step 9: (R)-2,3-Dihydroxy-3-methylpentanoate => (S)-3-Methyl-2-oxopentanoic acid. (R)-2,3-Dihydroxy-3-methylpentanoate <=> (S)-3-Methyl-2-oxopentanoic acid + H2O (R05070, EC 4.2.1.9). Catalysed by dihydroxy-acid dehydratase: ilvD.
Step 10: (S)-3-Methyl-2-oxopentanoic acid => L-Isoleucine. L-Isoleucine + 2-Oxoglutarate <=> (S)-3-Methyl-2-oxopentanoic acid + L-Glutamate (R02199, EC 2.6.1.42). Catalysed by branched-chain amino acid aminotransferase: RA224_25290, RA224_27305.

Leucine biosynthesis, 2-oxoisovalerate => 2-oxoisocaproate (module M00432, complete in this genome)
Step 1: 3-Methyl-2-oxobutanoic acid + Acetyl-CoA => alpha-Isopropylmalate. alpha-Isopropylmalate + CoA <=> Acetyl-CoA + 3-Methyl-2-oxobutanoic acid + H2O (R01213, EC 2.3.3.13). Catalysed by 2-isopropylmalate synthase: leuA (RA224_00585).
Step 2: alpha-Isopropylmalate <=> (2R,3S)-3-Isopropylmalate. alpha-Isopropylmalate <=> 2-Isopropylmaleate + H2O (R03968, EC 4.2.1.33). Catalysed by 3-isopropylmalate/(R)-2-methylmalate dehydratase large subunit: RA224_19400, leuC (RA224_21940), leuC (RA224_31010); 3-isopropylmalate/(R)-2-methylmalate dehydratase small subunit: RA224_19395, leuD (RA224_21935), leuD (RA224_31005). Then: (2R,3S)-3-Isopropylmalate <=> 2-Isopropylmaleate + H2O (R04001, EC 4.2.1.33). Catalysed by 3-isopropylmalate/(R)-2-methylmalate dehydratase large subunit: RA224_19400, leuC; 3-isopropylmalate/(R)-2-methylmalate dehydratase small subunit: RA224_19395, leuD.
Step 3: (2R,3S)-3-Isopropylmalate => 4-Methyl-2-oxopentanoate. (2R,3S)-3-Isopropylmalate + NAD+ <=> (2S)-2-Isopropyl-3-oxosuccinate + NADH + H+ (R04426, EC 1.1.1.85). Catalysed by 3-isopropylmalate dehydrogenase: RA224_13595, leuB (RA224_21930). Then: 4-Methyl-2-oxopentanoate + CO2 <=> (2S)-2-Isopropyl-3-oxosuccinate (R01652). Non-enzymatic.

Isoleucine biosynthesis, pyruvate => 2-oxobutanoate (module M00535, partly present)
Step 1: Pyruvate => (R)-2-Methylmalate. Reaction R07399. No gene is listed for this step.
Step 2: (R)-2-Methylmalate => 2-Methylmaleate. (R)-2-Methylmalate <=> 2-Methylmaleate + H2O (R03896, EC 4.2.1.35). Catalysed by 3-isopropylmalate/(R)-2-methylmalate dehydratase large subunit: RA224_19400, leuC; 3-isopropylmalate/(R)-2-methylmalate dehydratase small subunit: RA224_19395, leuD.
Step 3: 2-Methylmaleate => D-erythro-3-Methylmalate. 2-Methylmaleate + H2O <=> D-erythro-3-Methylmalate (R03898, EC 4.2.1.35). Catalysed by 3-isopropylmalate/(R)-2-methylmalate dehydratase large subunit: RA224_19400, leuC; 3-isopropylmalate/(R)-2-methylmalate dehydratase small subunit: RA224_19395, leuD.
Step 4: D-erythro-3-Methylmalate => 2-Oxobutanoate. 2-Oxobutanoate + CO2 + NADH + H+ <=> D-erythro-3-Methylmalate + NAD+ (R00994, EC 1.1.1.85). Catalysed by 3-isopropylmalate dehydrogenase: RA224_13595, leuB.

Further reactions
- L-Threonine => 2-Oxobutanoate. L-Threonine <=> 2-Oxobutanoate + Ammonia (R00996, EC 4.3.1.19). Catalysed by threonine dehydratase: ilvA (RA224_17595), RA224_26615, ilvA (RA224_30490); L-serine/L-threonine ammonia-lyase: RA224_28925.
- L-Leucine <=> 4-Methyl-2-oxopentanoate. L-Leucine + 2-Oxoglutarate <=> 4-Methyl-2-oxopentanoate + L-Glutamate (R01090, EC 2.6.1.42). Catalysed by branched-chain amino acid aminotransferase: RA224_25290, RA224_27305.

Compounds on the reference map, across all species
Pyruvate; Acetyl-CoA; 2-Oxobutanoate; L-Leucine; 3-Methyl-2-oxobutanoic acid; L-Valine; L-Threonine; 4-Methyl-2-oxopentanoate; L-Isoleucine; (S)-3-Methyl-2-oxopentanoic acid; 2-Methylmaleate; alpha-Isopropylmalate; (R)-2-Methylmalate; 2-Isopropylmaleate; 3-Hydroxy-3-methyl-2-oxobutanoic acid; (2S)-2-Isopropyl-3-oxosuccinate; (R)-2,3-Dihydroxy-3-methylbutanoate; (2R,3S)-3-Isopropylmalate; (S)-2-Aceto-2-hydroxybutanoate; (R)-2,3-Dihydroxy-3-methylpentanoate; (S)-2-Acetolactate; D-erythro-3-Methylmalate; (R)-3-Hydroxy-3-methyl-2-oxopentanoate

Modules complete in this genome
- Valine/isoleucine biosynthesis, pyruvate => valine / 2-oxobutanoate => isoleucine (M00019)
- Isoleucine biosynthesis, threonine => 2-oxobutanoate => isoleucine (M00570)
- Leucine biosynthesis, 2-oxoisovalerate => 2-oxoisocaproate (M00432)

Related pathways
- Glycine, serine and threonine metabolism; Valine, leucine and isoleucine degradation; Pyruvate metabolism
